A KEGG organism pathway
Organism: Frankia casuarinae (Prokaryotes > Bacteria > Actinomycetota > Frankia)
The steps and any description are KEGG's general ones. This genome's genes are matched to them by orthology.

[Reactions]
5-Aminopentanoate <=> 5-Oxopentanoate. 5-Aminopentanoate + 2-Oxoglutarate <=> 5-Oxopentanoate + L-Glutamate (R02274, EC 2.6.1.48). Catalysed by 4-aminobutyrate aminotransferase / (S)-3-amino-2-methylpropionate transaminase / 5-aminovalerate transaminase: Francci3_3824.
(S)-2-Hydroxyglutarate => 2-Oxoglutarate. (S)-2-Hydroxyglutarate + Quinone <=> 2-Oxoglutarate + Hydroquinone (R12217, EC 1.1.5.13). Catalysed by (S)-2-hydroxyglutarate dehydrogenase: Francci3_1888.
Acetoacetyl-CoA => Acetyl-CoA. 2 Acetyl-CoA <=> CoA + Acetoacetyl-CoA (R00238, EC 2.3.1.9). Catalysed by acetyl-CoA C-acetyltransferase: Francci3_4451, Francci3_3687, Francci3_2244, Francci3_2502.
Enzyme N6-(dihydrolipoyl)lysine => Enzyme N6-(lipoyl)lysine. Enzyme N6-(dihydrolipoyl)lysine + NAD+ <=> Enzyme N6-(lipoyl)lysine + NADH + H+ (R07618, EC 1.8.1.4). Catalysed by dihydrolipoyl dehydrogenase: Francci3_3134.

This pathway is Lysine degradation - Frankia casuarinae.
KEGG pathway fra00310
Class: Metabolism > Amino acid metabolism
